# Lysine biosynthesis - Methylibium sp. Pch-M
KEGG pathway metp00300
Organism: Methylibium sp. Pch-M (Prokaryotes > Bacteria > Betaproteobacteria > Methylibium)
Derived from the reference map by orthology, which does not show that the pathway is active here.
Only part of this genome's gene assignments is listed here.
Class: Metabolism > Amino acid metabolism

## Lysine biosynthesis, succinyl-DAP pathway, aspartate => lysine (module M00016, complete in this genome)
(1) L-Aspartate => 4-Phospho-L-aspartate. ATP + L-Aspartate <=> ADP + 4-Phospho-L-aspartate (R00480, EC 2.7.2.4). Catalysed by aspartate kinase: C1M51_15835.
(2) 4-Phospho-L-aspartate => L-Aspartate 4-semialdehyde. L-Aspartate 4-semialdehyde + Orthophosphate + NADP+ <=> 4-Phospho-L-aspartate + NADPH + H+ (R02291, EC 1.2.1.11). Catalysed by aspartate-semialdehyde dehydrogenase: asd (C1M51_16875).
(3) L-Aspartate 4-semialdehyde => (2S,4S)-4-Hydroxy-2,3,4,5-tetrahydrodipicolinate. L-Aspartate 4-semialdehyde + Pyruvate <=> (2S,4S)-4-Hydroxy-2,3,4,5-tetrahydrodipicolinate + H2O (R10147, EC 4.3.3.7). Catalysed by 4-hydroxy-tetrahydrodipicolinate synthase: C1M51_15300.
(4) (2S,4S)-4-Hydroxy-2,3,4,5-tetrahydrodipicolinate => 2,3,4,5-Tetrahydrodipicolinate. 2,3,4,5-Tetrahydrodipicolinate + NAD+ + H2O <=> (2S,4S)-4-Hydroxy-2,3,4,5-tetrahydrodipicolinate + NADH + H+ (R04198, EC 1.17.1.8). Catalysed by 4-hydroxy-tetrahydrodipicolinate reductase: C1M51_10290. Alternatively: 2,3,4,5-Tetrahydrodipicolinate + NADP+ + H2O <=> (2S,4S)-4-Hydroxy-2,3,4,5-tetrahydrodipicolinate + NADPH + H+ (R04199, EC 1.17.1.8). Catalysed by 4-hydroxy-tetrahydrodipicolinate reductase: C1M51_10290.
(5) 2,3,4,5-Tetrahydrodipicolinate => N-Succinyl-2-L-amino-6-oxoheptanedioate. Succinyl-CoA + 2,3,4,5-Tetrahydrodipicolinate + H2O <=> CoA + N-Succinyl-2-L-amino-6-oxoheptanedioate (R04365, EC 2.3.1.117). Catalysed by 2,3,4,5-tetrahydropyridine-2,6-dicarboxylate N-succinyltransferase: dapD (C1M51_18530).
(6) N-Succinyl-2-L-amino-6-oxoheptanedioate <=> N-Succinyl-LL-2,6-diaminoheptanedioate. N-Succinyl-LL-2,6-diaminoheptanedioate + 2-Oxoglutarate <=> N-Succinyl-2-L-amino-6-oxoheptanedioate + L-Glutamate (R04475, EC 2.6.1.17). Catalysed by acetylornithine/N-succinyldiaminopimelate aminotransferase: C1M51_04745; N-succinyldiaminopimelate aminotransferase: C1M51_18525.
(7) N-Succinyl-LL-2,6-diaminoheptanedioate => LL-2,6-Diaminoheptanedioate. N-Succinyl-LL-2,6-diaminoheptanedioate + H2O <=> Succinate + LL-2,6-Diaminoheptanedioate (R02734, EC 3.5.1.18). Catalysed by succinyl-diaminopimelate desuccinylase: C1M51_12995, C1M51_18540.
(8) LL-2,6-Diaminoheptanedioate <=> meso-2,6-Diaminoheptanedioate (R02735, EC 5.1.1.7). Catalysed by diaminopimelate epimerase: C1M51_05850.
(9) meso-2,6-Diaminoheptanedioate => L-Lysine. meso-2,6-Diaminoheptanedioate <=> L-Lysine + CO2 (R00451, EC 4.1.1.20). Catalysed by diaminopimelate decarboxylase: lysA (C1M51_05195).

## Further reactions
- 2-Oxoadipate <=> L-2-Aminoadipate. L-2-Aminoadipate + 2-Oxoglutarate <=> 2-Oxoadipate + L-Glutamate (R01939, EC 2.6.1.39). Catalysed by 2-aminoadipate transaminase: C1M51_10115.
- meso-2,6-Diaminoheptanedioate => UDP-N-acetylmuramoyl-L-alanyl-gamma-D-glutamyl-meso-2,6-diaminopimelate. ATP + UDP-N-acetylmuramoyl-L-alanyl-D-glutamate + meso-2,6-Diaminoheptanedioate <=> ADP + Orthophosphate + UDP-N-acetylmuramoyl-L-alanyl-gamma-D-glutamyl-meso-2,6-diaminopimelate (R02788, EC 6.3.2.13). Catalysed by UDP-N-acetylmuramoyl-L-alanyl-D-glutamate--2,6-diaminopimelate ligase: C1M51_11430.
- UDP-N-acetylmuramoyl-L-alanyl-gamma-D-glutamyl-meso-2,6-diaminopimelate => UDP-N-acetylmuramoyl-L-alanyl-D-glutamyl-6-carboxy-L-lysyl-D-alanyl-D-alanine. ATP + UDP-N-acetylmuramoyl-L-alanyl-gamma-D-glutamyl-meso-2,6-diaminopimelate + D-Alanyl-D-alanine <=> ADP + Orthophosphate + UDP-N-acetylmuramoyl-L-alanyl-D-glutamyl-6-carboxy-L-lysyl-D-alanyl-D-alanine (R04617, EC 6.3.2.10). Catalysed by UDP-N-acetylmuramoyl-tripeptide--D-alanyl-D-alanine ligase: C1M51_11435.
- L-Homoserine <=> L-Aspartate 4-semialdehyde. L-Homoserine + NAD+ <=> L-Aspartate 4-semialdehyde + NADH + H+ (R01773, EC 1.1.1.3). Catalysed by homoserine dehydrogenase: C1M51_00500.
- L-Homoserine <=> L-Aspartate 4-semialdehyde. L-Homoserine + NADP+ <=> L-Aspartate 4-semialdehyde + NADPH + H+ (R01775, EC 1.1.1.3). Catalysed by homoserine dehydrogenase: C1M51_00500.

## Modules complete in this genome
- Lysine biosynthesis, succinyl-DAP pathway, aspartate => lysine (M00016)
